# Steroid hormone biosynthesis - Lynx rufus (bobcat)
KEGG pathway lruf00140
Organism: Lynx rufus (bobcat) (Eukaryotes > Animals > Mammals > Carnivora)
The steps and any description are KEGG's general ones. This genome's genes are matched to them by orthology.
Class: Metabolism > Lipid metabolism

Steroid hormones derived from cholesterol are a class of biologically active compounds in vertebrates. The cholesterol side-chain cleavage enzyme CYP11A1 catalyzes conversion of cholesterol, a C27 compound, to the first C21 steroid, pregnenolone, which is converted by a bifunctional enzyme complex to the gestagen hormone, progesterone. Pregnenolone and progesterone are the starting materials for the three groups of steroids: C21 steroids of glucocorticoids and mineralocorticoids, C19 steroids of androgens, and C18 steroids of estrogens. (i) Progesterone is converted by hydroxylations at carbons 21 and 11 to corticosterone, which is further modified by hydroxylation and oxydoreduction at carbon 18 to yield aldosterone, a mineralcorticoid. Cortisol, the main glucocorticoid, is formed from 17alpha-hydroxyprogesterone with 11-deoxycortisol as an intermediate. (ii) Male hormone testosterone is formed from pregnenolone by two pathways, delta5 pathway via dehydroepiandrosterone and delta4 pathway via androstenedione. The enzyme CYP17A1 is responsible for the 17,20 lyase and 17alpha-hydroxylase activities in respective pathways. (iii) Female hormones estrone and estradiol are formed from testosterone and 4-androstene-3,17-dione by oxidative removal of the C19 methyl group and subsequent aromatization of ring A. In addition to these three groups, recent studies show that there is another group, termed neurosteroids, synthesized in the brain rather than the peripheral endocrine gland.

C19-Steroid hormone biosynthesis (androgen backdoor pathway), pregnenolone => androsterone => dihydrotestosterone (module M00977, complete in this genome):
(1) Pregnenolone => 17alpha-Hydroxypregnenolone. Pregnenolone + [Reduced NADPH---hemoprotein reductase] + Oxygen <=> 17alpha-Hydroxypregnenolone + [Oxidized NADPH---hemoprotein reductase] + H2O (R03783, EC 1.14.14.19). Catalysed by steroid 17alpha-monooxygenase / 17alpha-hydroxyprogesterone deacetylase: 124507106.
(2) 17alpha-Hydroxypregnenolone <=> 17alpha-Hydroxyprogesterone. 17alpha-Hydroxypregnenolone + NAD+ <=> 17alpha-Hydroxyprogesterone + NADH + H+ (R03327, EC 1.1.1.145, 5.3.3.1). Catalysed by 3beta-hydroxy-Delta5-steroid dehydrogenase / steroid Delta-isomerase: 124514119.
(3) 17alpha-Hydroxyprogesterone => 5alpha-Pregnan-17alpha-ol-3,20-dione. 5alpha-Pregnan-17alpha-ol-3,20-dione + NADP+ <=> 17alpha-Hydroxyprogesterone + NADPH + H+ (R13215, EC 1.3.1.22). Catalysed by 3-oxo-5-alpha-steroid 4-dehydrogenase 1: SRD5A1 (124522629).
(4) 5alpha-Pregnan-17alpha-ol-3,20-dione => 5alpha-Pregnane-3alpha,17alpha-diol-20-one. 5alpha-Pregnan-17alpha-ol-3,20-dione + NADH + H+ <=> 5alpha-Pregnane-3alpha,17alpha-diol-20-one + NAD+ (R13216, EC 1.1.1.239). Catalysed by 17beta-estradiol 17-dehydrogenase / all-trans-retinol dehydrogenase (NAD+) / 3alpha(17beta)-hydroxysteroid dehydrogenase (NAD+): HSD17B6 (124502205).
(5) 5alpha-Pregnane-3alpha,17alpha-diol-20-one => Androsterone. 5alpha-Pregnane-3alpha,17alpha-diol-20-one + [Reduced NADPH---hemoprotein reductase] + Oxygen <=> Androsterone + Acetate + [Oxidized NADPH---hemoprotein reductase] + H2O (R13218, EC 1.14.14.32). Catalysed by steroid 17alpha-monooxygenase / 17alpha-hydroxyprogesterone deacetylase: 124507106.
(6) Androsterone => Androstan-3alpha,17beta-diol. Androstan-3alpha,17beta-diol + NAD+ <=> Androsterone + NADH + H+ (R13039, EC 1.1.1.51, 1.1.1.-). Catalysed by aldo-keto reductase family 1 member C3: 124502362; hydroxysteroid 17beta dehydrogenase 11: HSD17B11 (124520472). Alternatively: Androsterone + NADPH + H+ <=> Androstan-3alpha,17beta-diol + NADP+ (R13219, EC 1.1.1.51, 1.1.1.64). Catalysed by aldo-keto reductase family 1 member C3: 124502362; testosterone 17beta-dehydrogenase (NADP+): HSD17B3 (124525452).
(7) Androstan-3alpha,17beta-diol <=> Dihydrotestosterone. Androstan-3alpha,17beta-diol + NAD+ <=> Dihydrotestosterone + NADH + H+ (R04330, EC 1.1.1.239). Catalysed by 17beta-estradiol 17-dehydrogenase / all-trans-retinol dehydrogenase (NAD+) / 3alpha(17beta)-hydroxysteroid dehydrogenase (NAD+): HSD17B6.

Steroid hormone biosynthesis, cholesterol => pregnenolone => progesterone (module M00107, complete in this genome):
(1) Cholesterol => 20alpha-Hydroxycholesterol. Cholesterol + Oxygen + 2 H+ + 2 Reduced adrenal ferredoxin <=> 20alpha-Hydroxycholesterol + H2O + 2 Oxidized adrenal ferredoxin (R01454, EC 1.14.15.6). Catalysed by cholesterol monooxygenase (side-chain-cleaving): 124508027.
(2) 20alpha-Hydroxycholesterol => 20alpha,22beta-Dihydroxycholesterol. 20alpha-Hydroxycholesterol + Oxygen + 2 Reduced adrenal ferredoxin + 2 H+ <=> 20alpha,22beta-Dihydroxycholesterol + H2O + 2 Oxidized adrenal ferredoxin (R04854, EC 1.14.15.6). Catalysed by cholesterol monooxygenase (side-chain-cleaving): 124508027.
(3) From the substrate of step 1: Cholesterol => 22(R)-Hydroxycholesterol. Cholesterol + Oxygen + 2 Reduced adrenal ferredoxin + 2 H+ <=> 22(R)-Hydroxycholesterol + H2O + 2 Oxidized adrenal ferredoxin (R02723, EC 1.14.15.6). Catalysed by cholesterol monooxygenase (side-chain-cleaving): 124508027.
(4) 22(R)-Hydroxycholesterol => 20alpha,22beta-Dihydroxycholesterol. 22(R)-Hydroxycholesterol + Oxygen + 2 Reduced adrenal ferredoxin + 2 H+ <=> 20alpha,22beta-Dihydroxycholesterol + H2O + 2 Oxidized adrenal ferredoxin (R04855, EC 1.14.15.6). Catalysed by cholesterol monooxygenase (side-chain-cleaving): 124508027.
(5) 20alpha,22beta-Dihydroxycholesterol => Pregnenolone. 20alpha,22beta-Dihydroxycholesterol + Oxygen + 2 Reduced adrenal ferredoxin + 2 H+ <=> 4-Methylpentanal + Pregnenolone + 2 H2O + 2 Oxidized adrenal ferredoxin (R03933, EC 1.14.15.6). Catalysed by cholesterol monooxygenase (side-chain-cleaving): 124508027.
(6) Pregnenolone <=> Progesterone. Pregnenolone + NAD+ <=> Progesterone + NADH + H+ (R02216, EC 1.1.1.145, 5.3.3.1). Catalysed by 3beta-hydroxy-Delta5-steroid dehydrogenase / steroid Delta-isomerase: 124514119.

C19/C18-Steroid hormone biosynthesis, pregnenolone => androstenedione => estrone (module M00110, complete in this genome):
(1) Pregnenolone => 17alpha-Hydroxypregnenolone. Reaction R03783 (124507106), as in step 1 of module M00977.
(2) 17alpha-Hydroxypregnenolone => Dehydroepiandrosterone. 17alpha-Hydroxypregnenolone + [Reduced NADPH---hemoprotein reductase] + Oxygen <=> Dehydroepiandrosterone + Acetate + [Oxidized NADPH---hemoprotein reductase] + H2O (R08517, EC 1.14.14.32). Catalysed by steroid 17alpha-monooxygenase / 17alpha-hydroxyprogesterone deacetylase: 124507106.
(3) Dehydroepiandrosterone => Androstenedione. Dehydroepiandrosterone + NAD+ <=> Androstenedione + NADH + H+ (R01837, EC 1.1.1.145, 5.3.3.1). Catalysed by 3beta-hydroxy-Delta5-steroid dehydrogenase / steroid Delta-isomerase: 124514119.
(4) Androstenedione => 19-Hydroxyandrost-4-ene-3,17-dione. Androstenedione + [Reduced NADPH---hemoprotein reductase] + Oxygen <=> 19-Hydroxyandrost-4-ene-3,17-dione + [Oxidized NADPH---hemoprotein reductase] + H2O (R01840, EC 1.14.14.14). Catalysed by aromatase: 124508055.
(5) 19-Hydroxyandrost-4-ene-3,17-dione => 19-Oxoandrost-4-ene-3,17-dione. 19-Hydroxyandrost-4-ene-3,17-dione + [Reduced NADPH---hemoprotein reductase] + Oxygen <=> 19-Oxoandrost-4-ene-3,17-dione + [Oxidized NADPH---hemoprotein reductase] + 2 H2O (R04759, EC 1.14.14.14). Catalysed by aromatase: 124508055.
(6) 19-Oxoandrost-4-ene-3,17-dione => Estrone. 19-Oxoandrost-4-ene-3,17-dione + Oxygen + [Reduced NADPH---hemoprotein reductase] <=> Estrone + Formate + [Oxidized NADPH---hemoprotein reductase] + H2O (R02351, EC 1.14.14.14). Catalysed by aromatase: 124508055.

C19-Steroid hormone biosynthesis, pregnenolone => testosterone => dihydrotestosterone (module M00976, complete in this genome):
(1) Pregnenolone => 17alpha-Hydroxypregnenolone. Reaction R03783 (124507106), as in step 1 of module M00977.
(2) 17alpha-Hydroxypregnenolone => Dehydroepiandrosterone. Reaction R08517 (124507106), as in step 2 of module M00110.
(3) Dehydroepiandrosterone => Androstenedione. Reaction R01837 (124514119), as in step 3 of module M00110.
(4) Androstenedione <=> Testosterone. Testosterone + NAD+ <=> Androstenedione + NADH + H+ (R01836, EC 1.1.1.239, 1.1.1.51). Catalysed by aldo-keto reductase family 1 member C3: 124502362; 17beta-estradiol 17-dehydrogenase / 3alpha(17beta)-hydroxysteroid dehydrogenase (NAD+): HSD17B2 (124510729); 17beta-estradiol 17-dehydrogenase / all-trans-retinol dehydrogenase (NAD+) / 3alpha(17beta)-hydroxysteroid dehydrogenase (NAD+): HSD17B6; 17beta-estradiol 17-dehydrogenase / 3alpha(17beta)-hydroxysteroid dehydrogenase (NAD+) / 3-oxoacyl-[acyl-carrier protein] reductase alpha subunit: HSD17B8 (124528139). Alternatively: Testosterone + NADP+ <=> Androstenedione + NADPH + H+ (R01838, EC 1.1.1.51, 1.1.1.64). Catalysed by aldo-keto reductase family 1 member C3: 124502362; testosterone 17beta-dehydrogenase (NADP+): HSD17B3.
(5) Testosterone => Dihydrotestosterone. Dihydrotestosterone + NADP+ <=> Testosterone + NADPH + H+ (R02497, EC 1.3.1.22). Catalysed by 3-oxo-5-alpha-steroid 4-dehydrogenase 1: SRD5A1; 3-oxo-5-alpha-steroid 4-dehydrogenase 2: SRD5A2 (124503799); 3-oxo-5-alpha-steroid 4-dehydrogenase 3 / polyprenol reductase: SRD5A3 (124520750).

C21-Steroid hormone biosynthesis, progesterone => cortisol/cortisone (module M00109, complete in this genome):
(1) Progesterone => 17alpha-Hydroxyprogesterone. Progesterone + [Reduced NADPH---hemoprotein reductase] + Oxygen <=> 17alpha-Hydroxyprogesterone + [Oxidized NADPH---hemoprotein reductase] + H2O (R02211, EC 1.14.14.19). Catalysed by steroid 17alpha-monooxygenase / 17alpha-hydroxyprogesterone deacetylase: 124507106.
(2) 17alpha-Hydroxyprogesterone => 11-Deoxycortisol. 17alpha-Hydroxyprogesterone + [Reduced NADPH---hemoprotein reductase] + Oxygen <=> 11-Deoxycortisol + [Oxidized NADPH---hemoprotein reductase] + H2O (R03326, EC 1.14.14.16). Catalysed by steroid 21-monooxygenase: 124528377.
(3) 11-Deoxycortisol => Cortisol. 11-Deoxycortisol + 2 Reduced ferredoxin + Oxygen + 2 H+ <=> Cortisol + 2 Oxidized ferredoxin + H2O (R02843, EC 1.14.15.4). Catalysed by steroid 11beta-monooxygenase: 124507499, 124507515.
(4) Cortisol => Cortisone. Cortisol + NAD+ <=> Cortisone + NADH + H+ (R02834, EC 1.1.1.-). Catalysed by corticosteroid 11-beta-dehydrogenase isozyme 2: HSD11B2 (124511397). Alternatively: Cortisol + NADP+ <=> Cortisone + NADPH + H+ (R02836, EC 1.1.1.146). Catalysed by corticosteroid 11-beta-dehydrogenase isozyme 1: HSD11B1 (124510086), HSD11B1L (124524747).

C21-Steroid hormone biosynthesis, progesterone => corticosterone/aldosterone (module M00108, partly present):
(1) Progesterone => 11-Deoxycorticosterone. Progesterone + [Reduced NADPH---hemoprotein reductase] + Oxygen <=> 11-Deoxycorticosterone + [Oxidized NADPH---hemoprotein reductase] + H2O (R02213, EC 1.14.14.16). Catalysed by steroid 21-monooxygenase: 124528377.
(2) 11-Deoxycorticosterone => Corticosterone. 11-Deoxycorticosterone + 2 Reduced ferredoxin + Oxygen + 2 H+ <=> Corticosterone + 2 Oxidized ferredoxin + H2O (R03851, EC 1.14.15.4). Catalysed by steroid 11beta-monooxygenase: 124507499, 124507515.
(3) Corticosterone => 18-Hydroxycorticosterone. Reaction R03262. No gene is listed for this step.
(4) 18-Hydroxycorticosterone => Aldosterone. Reaction R03263. No gene is listed for this step.

Further reactions:
Pregnenolone => 21-Hydroxypregnenolone. Pregnenolone + [Reduced NADPH---hemoprotein reductase] + Oxygen <=> 21-Hydroxypregnenolone + [Oxidized NADPH---hemoprotein reductase] + H2O (R03784, EC 1.14.14.16). Catalysed by steroid 21-monooxygenase: 124528377.
21-Hydroxypregnenolone => 11-Deoxycorticosterone. 21-Hydroxypregnenolone + NAD+ <=> 11-Deoxycorticosterone + NADH + H+ (R04163, EC 1.1.1.145, 5.3.3.1). Catalysed by 3beta-hydroxy-Delta5-steroid dehydrogenase / steroid Delta-isomerase: 124514119.
11-Deoxycorticosterone => 5alpha-Dihydrodeoxycorticosterone. 11-Deoxycorticosterone + NADPH + H+ <=> 5alpha-Dihydrodeoxycorticosterone + NADP+ (R08954, EC 1.3.1.22). Catalysed by 3-oxo-5-alpha-steroid 4-dehydrogenase 1: SRD5A1; 3-oxo-5-alpha-steroid 4-dehydrogenase 2: SRD5A2; 3-oxo-5-alpha-steroid 4-dehydrogenase 3 / polyprenol reductase: SRD5A3.
5alpha-Dihydrodeoxycorticosterone => Allotetrahydrodeoxycorticosterone. 5alpha-Dihydrodeoxycorticosterone + NADPH + H+ <=> Allotetrahydrodeoxycorticosterone + NADP+ (R08955, EC 1.1.1.213). Catalysed by aldo-keto reductase family 1 member C3: 124502362.
Pregnenolone => 3beta-Hydroxypregn-5-en-20-one sulfate. Pregnenolone + Sulfate <=> 3beta-Hydroxypregn-5-en-20-one sulfate + H2O (R08942, EC 3.1.6.2). Catalysed by steryl-sulfatase: STS (124509333).
Pregnenolone => 7alpha-Hydroxypregnenolone. Pregnenolone + NADPH + H+ + Oxygen <=> 7alpha-Hydroxypregnenolone + NADP+ + H2O (R08943, EC 1.14.14.29). Catalysed by 25/26-hydroxycholesterol 7alpha-hydroxylase: 124507527.
Pregnenolone => 3beta-Hydroxypregn-5-en-20-one sulfate. Pregnenolone + 3'-Phosphoadenylyl sulfate <=> 3beta-Hydroxypregn-5-en-20-one sulfate + Adenosine 3',5'-bisphosphate (R08978, EC 2.8.2.2). Catalysed by alcohol sulfotransferase: SULT2B1 (124510789).
17alpha-Hydroxypregnenolone => 17alpha,21-Dihydroxypregnenolone. 17alpha-Hydroxypregnenolone + [Reduced NADPH---hemoprotein reductase] + Oxygen <=> 17alpha,21-Dihydroxypregnenolone + [Oxidized NADPH---hemoprotein reductase] + H2O (R04675, EC 1.14.14.16). Catalysed by steroid 21-monooxygenase: 124528377.
17alpha,21-Dihydroxypregnenolone => 11-Deoxycortisol. 11-Deoxycortisol + H+ + NADH <=> 17alpha,21-Dihydroxypregnenolone + NAD+ (R04849, EC 1.1.1.145, 5.3.3.1). Catalysed by 3beta-hydroxy-Delta5-steroid dehydrogenase / steroid Delta-isomerase: 124514119.
17alpha,21-Dihydroxypregnenolone => 11beta,17alpha,21-Trihydroxypregnenolone. 17alpha,21-Dihydroxypregnenolone + 2 Reduced ferredoxin + Oxygen + 2 H+ <=> 11beta,17alpha,21-Trihydroxypregnenolone + 2 Oxidized ferredoxin + H2O (R04850, EC 1.14.15.4). Catalysed by steroid 11beta-monooxygenase: 124507499, 124507515.
11beta,17alpha,21-Trihydroxypregnenolone => Cortisol. Cortisol + H+ + NADH <=> 11beta,17alpha,21-Trihydroxypregnenolone + NAD+ (R02840, EC 1.1.1.145, 5.3.3.1). Catalysed by 3beta-hydroxy-Delta5-steroid dehydrogenase / steroid Delta-isomerase: 124514119.
Cortisol => Dihydrocortisol. Dihydrocortisol + NADP+ <=> Cortisol + NADPH + H+ (R02841, EC 1.3.1.3). Catalysed by 3-oxo-5-beta-steroid 4-dehydrogenase: AKR1D1 (124524272).
11beta-Hydroxyandrost-4-ene-3,17-dione => Adrenosterone. 11beta-Hydroxyandrost-4-ene-3,17-dione + NADP+ <=> Adrenosterone + NADPH + H+ (R04758, EC 1.1.1.146). Catalysed by corticosteroid 11-beta-dehydrogenase isozyme 1: HSD11B1, HSD11B1L.
11beta-Hydroxyandrost-4-ene-3,17-dione => 11beta,17beta-Dihydroxy-4-androsten-3-one. 11beta,17beta-Dihydroxy-4-androsten-3-one + NAD+ <=> 11beta-Hydroxyandrost-4-ene-3,17-dione + NADH + H+ (R08945, EC 1.1.1.62). Catalysed by 17beta-estradiol 17-dehydrogenase: HSD17B1 (124522117); 17beta-estradiol 17-dehydrogenase / very-long-chain 3-oxoacyl-CoA reductase: HSD17B12 (124505199); 17beta-estradiol 17-dehydrogenase / 3alpha(17beta)-hydroxysteroid dehydrogenase (NAD+): HSD17B2; 17beta-estradiol 17-dehydrogenase / all-trans-retinol dehydrogenase (NAD+) / 3alpha(17beta)-hydroxysteroid dehydrogenase (NAD+): HSD17B6; 17beta-estradiol 17-dehydrogenase / 3alpha(17beta)-hydroxysteroid dehydrogenase (NAD+) / 3-oxoacyl-[acyl-carrier protein] reductase alpha subunit: HSD17B8; 17beta-estradiol 17-dehydrogenase / 3beta-hydroxysteroid 3-dehydrogenase: HSD17B7 (124509916).
11beta-Hydroxyandrost-4-ene-3,17-dione => 11beta,17beta-Dihydroxy-4-androsten-3-one. 11beta,17beta-Dihydroxy-4-androsten-3-one + NADP+ <=> 11beta-Hydroxyandrost-4-ene-3,17-dione + NADPH + H+ (R08980, EC 1.1.1.62). Catalysed by 17beta-estradiol 17-dehydrogenase: HSD17B1; 17beta-estradiol 17-dehydrogenase / very-long-chain 3-oxoacyl-CoA reductase: HSD17B12; 17beta-estradiol 17-dehydrogenase / 3alpha(17beta)-hydroxysteroid dehydrogenase (NAD+): HSD17B2; 17beta-estradiol 17-dehydrogenase / all-trans-retinol dehydrogenase (NAD+) / 3alpha(17beta)-hydroxysteroid dehydrogenase (NAD+): HSD17B6; 17beta-estradiol 17-dehydrogenase / 3alpha(17beta)-hydroxysteroid dehydrogenase (NAD+) / 3-oxoacyl-[acyl-carrier protein] reductase alpha subunit: HSD17B8; 17beta-estradiol 17-dehydrogenase / 3beta-hydroxysteroid 3-dehydrogenase: HSD17B7.
17alpha-Hydroxyprogesterone => 21-Deoxycortisol. 17alpha-Hydroxyprogesterone + 2 Reduced ferredoxin + Oxygen + 2 H+ <=> 21-Deoxycortisol + 2 Oxidized ferredoxin + H2O (R03329, EC 1.14.15.4). Catalysed by steroid 11beta-monooxygenase: 124507499, 124507515.
21-Deoxycortisol => Cortisol. 21-Deoxycortisol + [Reduced NADPH---hemoprotein reductase] + Oxygen <=> Cortisol + [Oxidized NADPH---hemoprotein reductase] + H2O (R02838, EC 1.14.14.16). Catalysed by steroid 21-monooxygenase: 124528377.
21-Deoxycortisol => 11beta-Hydroxyandrost-4-ene-3,17-dione. 21-Deoxycortisol + [Reduced NADPH---hemoprotein reductase] + Oxygen <=> 11beta-Hydroxyandrost-4-ene-3,17-dione + Acetate + [Oxidized NADPH---hemoprotein reductase] + H2O (R13460, EC 1.14.14.32). Catalysed by steroid 17alpha-monooxygenase / 17alpha-hydroxyprogesterone deacetylase: 124507106.
17alpha-Hydroxyprogesterone => Androstenedione. 17alpha-Hydroxyprogesterone + [Reduced NADPH---hemoprotein reductase] + Oxygen <=> Androstenedione + Acetate + [Oxidized NADPH---hemoprotein reductase] + H2O (R08518, EC 1.14.14.32). Catalysed by steroid 17alpha-monooxygenase / 17alpha-hydroxyprogesterone deacetylase: 124507106.
Androstenedione => 5beta-Androstane-3,17-dione. 5beta-Androstane-3,17-dione + NADP+ <=> H+ + NADPH + Androstenedione (R01835, EC 1.3.1.3). Catalysed by 3-oxo-5-beta-steroid 4-dehydrogenase: AKR1D1.
Etiocholanolone => Etiocholan-3alpha-ol-17-one 3-glucuronide. Etiocholanolone + UDP-glucuronate <=> Etiocholan-3alpha-ol-17-one 3-glucuronide + UDP (R04352, EC 2.4.1.17). Catalysed by glucuronosyltransferase: 124515745, 124520520, 124520582.
Androstenedione => 11beta-Hydroxyandrost-4-ene-3,17-dione. 2 Reduced adrenal ferredoxin + Androstenedione + Oxygen + 2 H+ <=> 11beta-Hydroxyandrost-4-ene-3,17-dione + 2 Oxidized adrenal ferredoxin + H2O (R02725, EC 1.14.15.4). Catalysed by steroid 11beta-monooxygenase: 124507499, 124507515.
Androstenedione => 5alpha-Androstane-3,17-dione. 5alpha-Androstane-3,17-dione + NADP+ <=> Androstenedione + NADPH + H+ (R10242, EC 1.3.1.22). Catalysed by 3-oxo-5-alpha-steroid 4-dehydrogenase 1: SRD5A1; 3-oxo-5-alpha-steroid 4-dehydrogenase 2: SRD5A2; 3-oxo-5-alpha-steroid 4-dehydrogenase 3 / polyprenol reductase: SRD5A3.
5alpha-Androstane-3,17-dione => Androsterone. Androsterone + NAD+ <=> 5alpha-Androstane-3,17-dione + NADH + H+ (R02476, EC 1.1.1.239). Catalysed by 17beta-estradiol 17-dehydrogenase / all-trans-retinol dehydrogenase (NAD+) / 3alpha(17beta)-hydroxysteroid dehydrogenase (NAD+): HSD17B6.
Androsterone => Androsterone glucuronide. Androsterone + UDP-glucuronate <=> Androsterone glucuronide + UDP (R02478, EC 2.4.1.17). Catalysed by glucuronosyltransferase: 124515745, 124520520, 124520582.
5alpha-Androstane-3,17-dione => Dihydrotestosterone. 5alpha-Androstane-3,17-dione + NADPH + H+ <=> Dihydrotestosterone + NADP+ (R13220, EC 1.1.1.51, 1.1.1.64). Catalysed by aldo-keto reductase family 1 member C3: 124502362; testosterone 17beta-dehydrogenase (NADP+): HSD17B3.
5alpha-Androstane-3,17-dione => Dihydrotestosterone. 5alpha-Androstane-3,17-dione + NADH + H+ <=> Dihydrotestosterone + NAD+ (R13221, EC 1.1.1.51). Catalysed by aldo-keto reductase family 1 member C3: 124502362.
Cholesterol => Cholesterol sulfate. Cholesterol + Sulfate <=> Cholesterol sulfate + H2O (R08941, EC 3.1.6.2). Catalysed by steryl-sulfatase: STS.
Cholesterol => Cholesterol sulfate. Cholesterol + 3'-Phosphoadenylyl sulfate <=> Cholesterol sulfate + Adenosine 3',5'-bisphosphate (R08977, EC 2.8.2.2). Catalysed by alcohol sulfotransferase: SULT2B1.
20alpha-Hydroxycholesterol => 17alpha,20alpha-Dihydroxycholesterol. 20alpha-Hydroxycholesterol + [Reduced NADPH---hemoprotein reductase] + Oxygen <=> 17alpha,20alpha-Dihydroxycholesterol + [Oxidized NADPH---hemoprotein reductase] + H2O (R04853, EC 1.14.14.19). Catalysed by steroid 17alpha-monooxygenase / 17alpha-hydroxyprogesterone deacetylase: 124507106.
17alpha,20alpha-Dihydroxycholesterol => 4-Methylpentanal + 17alpha-Hydroxypregnenolone. 17alpha,20alpha-Dihydroxycholesterol + 2 Oxygen + 4 H+ + 4 Reduced adrenal ferredoxin <=> 17alpha-Hydroxypregnenolone + 4-Methylpentanal + 3 H2O + 4 Oxidized adrenal ferredoxin (R04676, EC 1.14.15.6). Catalysed by cholesterol monooxygenase (side-chain-cleaving): 124508027.
Progesterone => 5alpha-Pregnane-3,20-dione. 5alpha-Pregnane-3,20-dione + NADP+ <=> Progesterone + NADPH + H+ (R02208, EC 1.3.1.22). Catalysed by 3-oxo-5-alpha-steroid 4-dehydrogenase 1: SRD5A1; 3-oxo-5-alpha-steroid 4-dehydrogenase 2: SRD5A2; 3-oxo-5-alpha-steroid 4-dehydrogenase 3 / polyprenol reductase: SRD5A3.
5alpha-Pregnane-3,20-dione => Allopregnanolone. 5alpha-Pregnane-3,20-dione + NADPH + H+ <=> Allopregnanolone + NADP+ (R08957, EC 1.1.1.213). Catalysed by aldo-keto reductase family 1 member C3: 124502362.
Allopregnanolone => 5alpha-Pregnane-3alpha,17alpha-diol-20-one. Allopregnanolone + [Reduced NADPH---hemoprotein reductase] + Oxygen <=> 5alpha-Pregnane-3alpha,17alpha-diol-20-one + [Oxidized NADPH---hemoprotein reductase] + H2O (R13213, EC 1.14.14.19). Catalysed by steroid 17alpha-monooxygenase / 17alpha-hydroxyprogesterone deacetylase: 124507106.
5alpha-Pregnan-20alpha-ol-3-one => 5alpha-Pregnane-3alpha,20alpha-diol. 5alpha-Pregnan-20alpha-ol-3-one + NADPH + H+ <=> 5alpha-Pregnane-3alpha,20alpha-diol + NADP+ (R08960, EC 1.1.1.213). Catalysed by aldo-keto reductase family 1 member C3: 124502362.
5alpha-Pregnane-3,20-dione => 5alpha-Pregnan-17alpha-ol-3,20-dione. 5alpha-Pregnane-3,20-dione + [Reduced NADPH---hemoprotein reductase] + Oxygen <=> 5alpha-Pregnan-17alpha-ol-3,20-dione + [Oxidized NADPH---hemoprotein reductase] + H2O (R13212, EC 1.14.14.19). Catalysed by steroid 17alpha-monooxygenase / 17alpha-hydroxyprogesterone deacetylase: 124507106.
Progesterone <=> 5beta-Pregnane-3,20-dione. 5beta-Pregnane-3,20-dione + Acceptor <=> Progesterone + Reduced acceptor (R02215, EC 1.3.99.6). Catalysed by 3-oxo-5-beta-steroid 4-dehydrogenase: AKR1D1.
Progesterone => 11beta-Hydroxyprogesterone. Progesterone + 2 Reduced ferredoxin + Oxygen + 2 H+ <=> 11beta-Hydroxyprogesterone + 2 Oxidized ferredoxin + H2O (R02218, EC 1.14.15.4). Catalysed by steroid 11beta-monooxygenase: 124507499, 124507515.
11beta-Hydroxyprogesterone => Corticosterone. 11beta-Hydroxyprogesterone + [Reduced NADPH---hemoprotein reductase] + Oxygen <=> Corticosterone + [Oxidized NADPH---hemoprotein reductase] + H2O (R03849, EC 1.14.14.16). Catalysed by steroid 21-monooxygenase: 124528377.
Corticosterone => 11-Dehydrocorticosterone. Corticosterone + NAD+ <=> 11-Dehydrocorticosterone + NADH + H+ (R03847, EC 1.1.1.-). Catalysed by corticosteroid 11-beta-dehydrogenase isozyme 2: HSD11B2.
Corticosterone => 11-Dehydrocorticosterone. Corticosterone + NADP+ <=> 11-Dehydrocorticosterone + NADPH + H+ (R03848, EC 1.1.1.146). Catalysed by corticosteroid 11-beta-dehydrogenase isozyme 1: HSD11B1, HSD11B1L.
11beta-Hydroxyprogesterone => 21-Deoxycortisol. 21-Deoxycortisol + [Oxidized NADPH---hemoprotein reductase] + H2O <=> 11beta-Hydroxyprogesterone + [Reduced NADPH---hemoprotein reductase] + Oxygen (R04852, EC 1.14.14.19). Catalysed by steroid 17alpha-monooxygenase / 17alpha-hydroxyprogesterone deacetylase: 124507106.
Progesterone => 5beta-Pregnane-3,20-dione. Progesterone + NADPH + H+ <=> 5beta-Pregnane-3,20-dione + NADP+ (R02219, EC 1.3.1.3). Catalysed by 3-oxo-5-beta-steroid 4-dehydrogenase: AKR1D1.
Dehydroepiandrosterone => Dehydroepiandrosterone sulfate. 3'-Phosphoadenylyl sulfate + Dehydroepiandrosterone <=> Adenosine 3',5'-bisphosphate + Dehydroepiandrosterone sulfate (R03405, EC 2.8.2.2). Catalysed by alcohol sulfotransferase: SULT2B1.
Dehydroepiandrosterone sulfate => Dehydroepiandrosterone. Dehydroepiandrosterone sulfate + H2O <=> Dehydroepiandrosterone + Sulfate (R03404, EC 3.1.6.2). Catalysed by steryl-sulfatase: STS.
Dehydroepiandrosterone => Androstenediol. Androstenediol + NAD+ <=> Dehydroepiandrosterone + NADH + H+ (R03406, EC 1.1.1.51). Catalysed by aldo-keto reductase family 1 member C3: 124502362.
Androstenediol => Testosterone. Testosterone + H+ + NADH <=> Androstenediol + NAD+ (R02499, EC 1.1.1.145, 5.3.3.1). Catalysed by 3beta-hydroxy-Delta5-steroid dehydrogenase / steroid Delta-isomerase: 124514119.
Testosterone => 5beta-Dihydrotestosterone. 5beta-Dihydrotestosterone + NADP+ <=> Testosterone + NADPH + H+ (R02498, EC 1.3.1.3). Catalysed by 3-oxo-5-beta-steroid 4-dehydrogenase: AKR1D1.
Testosterone => 19-Hydroxytestosterone. Testosterone + [Reduced NADPH---hemoprotein reductase] + Oxygen <=> 19-Hydroxytestosterone + [Oxidized NADPH---hemoprotein reductase] + H2O (R02501, EC 1.14.14.14). Catalysed by aromatase: 124508055.
19-Hydroxytestosterone => 19-Oxotestosterone. 19-Hydroxytestosterone + [Reduced NADPH---hemoprotein reductase] + Oxygen <=> 19-Oxotestosterone + [Oxidized NADPH---hemoprotein reductase] + 2 H2O (R04761, EC 1.14.14.14). Catalysed by aromatase: 124508055.
19-Oxotestosterone => Estradiol-17beta. 19-Oxotestosterone + Oxygen + [Reduced NADPH---hemoprotein reductase] <=> Estradiol-17beta + Formate + [Oxidized NADPH---hemoprotein reductase] + H2O (R03087, EC 1.14.14.14). Catalysed by aromatase: 124508055.
Estradiol-17beta <=> Estrone. Estradiol-17beta + NAD+ <=> Estrone + NADH + H+ (R02352, EC 1.1.1.51, 1.1.1.62). Catalysed by 17beta-estradiol 17-dehydrogenase: HSD17B1; aldo-keto reductase family 1 member C3: 124502362; 17beta-estradiol 17-dehydrogenase / very-long-chain 3-oxoacyl-CoA reductase: HSD17B12; 17beta-estradiol 17-dehydrogenase / 3alpha(17beta)-hydroxysteroid dehydrogenase (NAD+): HSD17B2; 17beta-estradiol 17-dehydrogenase / all-trans-retinol dehydrogenase (NAD+) / 3alpha(17beta)-hydroxysteroid dehydrogenase (NAD+): HSD17B6; 17beta-estradiol 17-dehydrogenase / 3alpha(17beta)-hydroxysteroid dehydrogenase (NAD+) / 3-oxoacyl-[acyl-carrier protein] reductase alpha subunit: HSD17B8; 17beta-estradiol 17-dehydrogenase / 3beta-hydroxysteroid 3-dehydrogenase: HSD17B7.
Estrone => 2-Hydroxyestrone. Estrone + H+ + Oxygen + NADH <=> 2-Hydroxyestrone + NAD+ + H2O (R02354, EC 1.14.14.1). Catalysed by cytochrome P450 family 1 subfamily A1: 124508019.
2-Hydroxyestrone => 2-Methoxyestrone. 2-Hydroxyestrone + S-Adenosyl-L-methionine <=> 2-Methoxyestrone + S-Adenosyl-L-homocysteine (R04762, EC 2.1.1.6). Catalysed by catechol O-methyltransferase: TOMT (124505323), COMT (124525717).
2-Methoxyestrone => 2-Methoxyestrone 3-glucuronide. 2-Methoxyestrone + UDP-glucuronate <=> 2-Methoxyestrone 3-glucuronide + UDP (R04353, EC 2.4.1.17). Catalysed by glucuronosyltransferase: 124515745, 124520520, 124520582.
Estrone => 2-Hydroxyestrone. Estrone + H+ + Oxygen + NADPH <=> 2-Hydroxyestrone + NADP+ + H2O (R02355, EC 1.14.14.1). Catalysed by cytochrome P450 family 1 subfamily A1: 124508019.
Estrone => 16alpha-Hydroxyestrone. Estrone + H+ + Oxygen + NADPH <=> 16alpha-Hydroxyestrone + NADP+ + H2O (R02356, EC 1.14.14.1). Catalysed by cytochrome P450 family 3 subfamily A: 124519213, 124519264, 124519355.
Estrone => Estrone glucuronide. Estrone + UDP-glucuronate <=> Estrone glucuronide + UDP (R02358, EC 2.4.1.17). Catalysed by glucuronosyltransferase: 124515745, 124520520, 124520582.
Estradiol-17beta <=> Estrone. Estradiol-17beta + NADP+ <=> Estrone + NADPH + H+ (R02353, EC 1.1.1.51, 1.1.1.62). Catalysed by 17beta-estradiol 17-dehydrogenase: HSD17B1; aldo-keto reductase family 1 member C3: 124502362; 17beta-estradiol 17-dehydrogenase / very-long-chain 3-oxoacyl-CoA reductase: HSD17B12; 17beta-estradiol 17-dehydrogenase / 3alpha(17beta)-hydroxysteroid dehydrogenase (NAD+): HSD17B2; 17beta-estradiol 17-dehydrogenase / all-trans-retinol dehydrogenase (NAD+) / 3alpha(17beta)-hydroxysteroid dehydrogenase (NAD+): HSD17B6; 17beta-estradiol 17-dehydrogenase / 3alpha(17beta)-hydroxysteroid dehydrogenase (NAD+) / 3-oxoacyl-[acyl-carrier protein] reductase alpha subunit: HSD17B8; 17beta-estradiol 17-dehydrogenase / 3beta-hydroxysteroid 3-dehydrogenase: HSD17B7.
Estradiol-17beta => 2-Hydroxyestradiol. Estradiol-17beta + H+ + Oxygen + NADH <=> 2-Hydroxyestradiol + NAD+ + H2O (R03088, EC 1.14.14.1). Catalysed by cytochrome P450 family 1 subfamily B1: 124502968.
2-Hydroxyestradiol => 2-Methoxy-17beta-estradiol. 2-Hydroxyestradiol + S-Adenosyl-L-methionine <=> 2-Methoxy-17beta-estradiol + S-Adenosyl-L-homocysteine (R04764, EC 2.1.1.6). Catalysed by catechol O-methyltransferase: TOMT, COMT.
2-Methoxy-17beta-estradiol => 2-Methoxy-estradiol-17beta 3-glucuronide. 2-Methoxy-17beta-estradiol + UDP-glucuronate <=> 2-Methoxy-estradiol-17beta 3-glucuronide + UDP (R04354, EC 2.4.1.17). Catalysed by glucuronosyltransferase: 124515745, 124520520, 124520582.
Estradiol-17beta => Estriol. Estradiol-17beta + H+ + Oxygen + NADPH <=> Estriol + NADP+ + H2O (R03089, EC 1.14.14.1). Catalysed by cytochrome P450 family 1 subfamily A1: 124508019.
Estriol <=> 16alpha-Hydroxyestrone. Estriol + NAD+ <=> 16alpha-Hydroxyestrone + NADH + H+ (R04681, EC 1.1.1.62). Catalysed by 17beta-estradiol 17-dehydrogenase: HSD17B1; 17beta-estradiol 17-dehydrogenase / very-long-chain 3-oxoacyl-CoA reductase: HSD17B12; 17beta-estradiol 17-dehydrogenase / 3alpha(17beta)-hydroxysteroid dehydrogenase (NAD+): HSD17B2; 17beta-estradiol 17-dehydrogenase / all-trans-retinol dehydrogenase (NAD+) / 3alpha(17beta)-hydroxysteroid dehydrogenase (NAD+): HSD17B6; 17beta-estradiol 17-dehydrogenase / 3alpha(17beta)-hydroxysteroid dehydrogenase (NAD+) / 3-oxoacyl-[acyl-carrier protein] reductase alpha subunit: HSD17B8; 17beta-estradiol 17-dehydrogenase / 3beta-hydroxysteroid 3-dehydrogenase: HSD17B7.
Estriol <=> 16alpha-Hydroxyestrone. Estriol + NADP+ <=> 16alpha-Hydroxyestrone + NADPH + H+ (R04682, EC 1.1.1.62). Catalysed by 17beta-estradiol 17-dehydrogenase: HSD17B1; 17beta-estradiol 17-dehydrogenase / very-long-chain 3-oxoacyl-CoA reductase: HSD17B12; 17beta-estradiol 17-dehydrogenase / 3alpha(17beta)-hydroxysteroid dehydrogenase (NAD+): HSD17B2; 17beta-estradiol 17-dehydrogenase / all-trans-retinol dehydrogenase (NAD+) / 3alpha(17beta)-hydroxysteroid dehydrogenase (NAD+): HSD17B6; 17beta-estradiol 17-dehydrogenase / 3alpha(17beta)-hydroxysteroid dehydrogenase (NAD+) / 3-oxoacyl-[acyl-carrier protein] reductase alpha subunit: HSD17B8; 17beta-estradiol 17-dehydrogenase / 3beta-hydroxysteroid 3-dehydrogenase: HSD17B7.
Estriol => 16-Glucuronide-estriol. UDP-glucuronate + Estriol <=> UDP + 16-Glucuronide-estriol (R04683, EC 2.4.1.17). Catalysed by glucuronosyltransferase: 124515745, 124520520, 124520582.
Estradiol-17beta => 2-Hydroxyestradiol. Estradiol-17beta + H+ + Oxygen + NADPH <=> 2-Hydroxyestradiol + NADP+ + H2O (R03090, EC 1.14.14.1). Catalysed by cytochrome P450 family 1 subfamily B1: 124502968.
Estradiol-17beta => Estradiol-17beta 3-glucuronide. Estradiol-17beta + UDP-glucuronate <=> Estradiol-17beta 3-glucuronide + UDP (R03091, EC 2.4.1.17). Catalysed by glucuronosyltransferase: 124515745, 124520520, 124520582.
Testosterone => Testosterone glucuronide. Testosterone + UDP-glucuronate <=> Testosterone glucuronide + UDP (R02502, EC 2.4.1.17). Catalysed by glucuronosyltransferase: 124515745, 124520520, 124520582.
Dehydroepiandrosterone => Androstenediol. Androstenediol + NADP+ <=> Dehydroepiandrosterone + NADPH + H+ (R03407, EC 1.1.1.51). Catalysed by aldo-keto reductase family 1 member C3: 124502362.
Dehydroepiandrosterone <=> 16alpha-Hydroxydehydroepiandrosterone. Dehydroepiandrosterone + H+ + Oxygen + NADPH <=> 16alpha-Hydroxydehydroepiandrosterone + NADP+ + H2O (R03408, EC 1.14.14.1, 1.14.14.-). Catalysed by cytochrome P450 family 1 subfamily A1: 124508019; cytochrome P450 family 1 subfamily A2: 124508017; cytochrome P450 family 2 subfamily B: 124511102, 124511733; cytochrome P450 family 2 subfamily C: 124506212, 124507012; cytochrome P450 family 2 subfamily D: 124501756; cytochrome P450 family 2 subfamily E1: 124506779, 124506780; cytochrome P450 family 3 subfamily A: 124519213, 124519264, 124519355.
16alpha-Hydroxydehydroepiandrosterone => 16alpha-Hydroxyandrost-4-ene-3,17-dione. 16alpha-Hydroxyandrost-4-ene-3,17-dione + H+ + NADH <=> 16alpha-Hydroxydehydroepiandrosterone + NAD+ (R04678, EC 1.1.1.145, 5.3.3.1). Catalysed by 3beta-hydroxy-Delta5-steroid dehydrogenase / steroid Delta-isomerase: 124514119.
Dehydroepiandrosterone => 7alpha-Hydroxydehydroepiandrosterone. Dehydroepiandrosterone + Oxygen + [Reduced NADPH---hemoprotein reductase] <=> 7alpha-Hydroxydehydroepiandrosterone + [Oxidized NADPH---hemoprotein reductase] + H2O (R08961, EC 1.14.14.23). Catalysed by cholesterol 7alpha-monooxygenase: 124507401.
Aldosterone => 11beta,21-Dihydroxy-3,20-oxo-5beta-pregnan-18-al. 11beta,21-Dihydroxy-3,20-oxo-5beta-pregnan-18-al + NADP+ <=> Aldosterone + NADPH + H+ (R03713, EC 1.3.1.3). Catalysed by 3-oxo-5-beta-steroid 4-dehydrogenase: AKR1D1.
Cortisone => 17alpha,21-Dihydroxy-5beta-pregnane-3,11,20-trione. 17alpha,21-Dihydroxy-5beta-pregnane-3,11,20-trione + NADP+ <=> Cortisone + NADPH + H+ (R02893, EC 1.3.1.3). Catalysed by 3-oxo-5-beta-steroid 4-dehydrogenase: AKR1D1.
Estrone 3-sulfate => Estrone. 3'-Phosphoadenylyl sulfate + Estrone <=> Adenosine 3',5'-bisphosphate + Estrone 3-sulfate (R02350, EC 2.8.2.4). Catalysed by estrone sulfotransferase: 124520995.
Tetrahydrocorticosterone => 3alpha,21-Dihydroxy-5beta-pregnane-11,20-dione. Tetrahydrocorticosterone + NADP+ <=> 3alpha,21-Dihydroxy-5beta-pregnane-11,20-dione + NADPH + H+ (R04840, EC 1.1.1.146). Catalysed by corticosteroid 11-beta-dehydrogenase isozyme 1: HSD11B1, HSD11B1L.

Other genes on the map:
DHRS11 (124512930): 17beta-estradiol 17-dehydrogenase / 3beta-hydroxysteroid 3-dehydrogenase [K22970; EC 1.1.1.62, 1.1.1.270]

Compounds on the reference map, across all species:
Cholesterol; Androstenedione; Progesterone; Estrone; Androsterone; Testosterone; 5alpha-Androstane-3,17-dione; Cortisol; Cortisone; Estradiol-17beta; 18-Hydroxycorticosterone; 17alpha-Hydroxyprogesterone; Dehydroepiandrosterone; Aldosterone; Pregnenolone; Corticosterone; 4-Methylpentanal; Estradiol-17alpha; Estrone 3-sulfate; 11-Deoxycorticosterone; 5alpha-Pregnane-3,20-dione; 11alpha-Hydroxyprogesterone; 5beta-Androstane-3,17-dione; Androstan-3alpha,17beta-diol; Dihydrotestosterone; 6beta-Hydroxy-17beta-estradiol; 20alpha-Hydroxy-4-pregnen-3-one; Androstenediol; Etiocholanolone; 17alpha,20alpha-Dihydroxypregn-4-en-3-one; Dehydroepiandrosterone sulfate; Testololactone; 17alpha-Hydroxypregnenolone; 16alpha-Hydroxydehydroepiandrosterone; 16alpha-Hydroxyandrost-4-ene-3,17-dione; Estriol; 11beta-Hydroxyandrost-4-ene-3,17-dione; Adrenosterone; 19-Hydroxyandrost-4-ene-3,17-dione; 7alpha-Hydroxytestosterone; 5beta-Dihydrotestosterone; 19-Hydroxytestosterone; 19-Oxotestosterone; 7alpha-Hydroxyandrost-4-ene-3,17-dione; 19-Oxoandrost-4-ene-3,17-dione; 2-Hydroxyestrone; 2-Methoxyestrone; 16alpha-Hydroxyestrone; 2-Hydroxyestradiol; 2-Methoxy-17beta-estradiol; 17alpha,21-Dihydroxy-5beta-pregnane-3,11,20-trione; Tetrahydrocortisone; Dihydrocortisol; Urocortisol; 11beta,21-Dihydroxy-3,20-oxo-5beta-pregnan-18-al; 3alpha,11beta,21-Trihydroxy-20-oxo-5beta-pregnan-18-al; 11beta,21-Dihydroxy-5beta-pregnane-3,20-dione; Tetrahydrocorticosterone; 21-Hydroxy-5beta-pregnane-3,11,20-trione; 3alpha,21-Dihydroxy-5beta-pregnane-11,20-dione; 5beta-Pregnane-3,20-dione; Pregnanolone; Cortolone; Cortol; 3alpha,20alpha,21-Trihydroxy-5beta-pregnan-11-one; Pregnanediol; 21-Hydroxypregnenolone; 17alpha,21-Dihydroxypregnenolone; 11-Deoxycortisol; 11beta,17alpha,21-Trihydroxypregnenolone; 11-Dehydrocorticosterone; 21-Deoxycortisol; 11beta-Hydroxyprogesterone; 17alpha,20alpha-Dihydroxycholesterol; 20alpha-Hydroxycholesterol; 20alpha,22beta-Dihydroxycholesterol; 22(R)-Hydroxycholesterol; Estradiol-17beta 3-glucuronide; 16-Glucuronide-estriol; Estradiol-17beta 3-sulfate; 2-Methoxyestrone 3-sulfate; 2-Methoxyestradiol-17beta 3-sulfate; 2-Methoxy-estradiol-17beta 3-glucuronide; 2-Methoxyestrone 3-glucuronide; Estrone glucuronide; Testosterone glucuronide; Androsterone glucuronide; Etiocholan-3alpha-ol-17-one 3-glucuronide; Allopregnanolone; Allotetrahydrodeoxycorticosterone; 7alpha-Hydroxypregnenolone; Aldosterone hemiacetal; 5alpha-Dihydrodeoxycorticosterone; 5alpha-Pregnan-20alpha-ol-3-one; 5alpha-Pregnane-3alpha,20alpha-diol; Cholesterol sulfate; 3beta-Hydroxypregn-5-en-20-one sulfate; 7alpha-Hydroxydehydroepiandrosterone; 11beta,17beta-Dihydroxy-4-androsten-3-one; 5alpha-Pregnan-17alpha-ol-3,20-dione; 5alpha-Pregnane-3alpha,17alpha-diol-20-one

Modules complete in this genome:
Steroid hormone biosynthesis, cholesterol => pregnenolone => progesterone (M00107)
C21-Steroid hormone biosynthesis, progesterone => cortisol/cortisone (M00109)
C19/C18-Steroid hormone biosynthesis, pregnenolone => androstenedione => estrone (M00110)
C19-Steroid hormone biosynthesis (androgen backdoor pathway), pregnenolone => androsterone => dihydrotestosterone (M00977)
C19-Steroid hormone biosynthesis, pregnenolone => testosterone => dihydrotestosterone (M00976)

Related pathways:
Steroid biosynthesis
